Nitrogen metabolism in Microbacterium yannicii PS01
Subsystem of EMBL GEMs Microbacterium yannicii PS01, a genome-scale metabolic model of Microbacterium yannicii PS01. It holds 5 reactions and 4 genes.
The model file names no subsystems; reactions are grouped by the subsystem or pathway that their identifiers have in BiGG, VMH, KEGG or MetaCyc, so a group may be only a fragment of its pathway.

- CO2 + 5,10-Methylenetetrahydrofolate + NADH + Ammonium → Glycine + NAD+ + 5,6,7,8-Tetrahydrofolate in the cytosol. GLYCL 2 (EC 2.1.2.10), encoded by WP_019181167.1.
- CO2 + H2O ⇌ Carbonic acid in the cytosol. Carboxylic acid dissociation, encoded by WP_026059786.1.
- NADH + 2 Nitric oxide + 2 O2 → H+ + NAD+ + 2 Nitrate in the cytosol. Nitric oxide dioxygenase (EC 1.14.12.17), encoded by WP_019179220.1.
- 2 H+ + Nitrate + 2 Reduced ferredoxin → H2O + Nitrite + 2 Oxidized ferredoxin in the cytosol. Ferredoxin-nitrate reductase (EC 1.7.7.2), encoded by WP_019179151.1.
- NADPH + 2 Nitric oxide + 2 O2 → H+ + NADP+ + 2 Nitrate in the cytosol. Nitric oxide dioxygenase (EC 1.14.12.17), encoded by WP_019179220.1.